Flavonoid biosynthesis in Aegilops tauschii subsp. strangulata

Class: Secondary metabolite biosynthesis. Proteins placed by automatic annotation (unreviewed entries).

Other members. Genes: LOC109764886 (A0A453M979), AET7Gv20556000 (A0A453REG7)
